Organism: Triticum aestivum
Source: MapMan bin assignment (PLAZA 5.0)

Genes assigned to this bin (6):
- LOC123122875 (60S ribosomal protein L13a-4)
- LOC123052954 (60S ribosomal protein L13a-4)
- LOC123188847 (60S ribosomal protein L13a-1)
- LOC123045117 (60S ribosomal protein L13a-4)
- LOC123113362 (60S ribosomal protein L13a-4)
- LOC606336 (60S ribosomal protein L13a-4)

MapMan bin: Protein biosynthesis > ribosome biogenesis > large ribosomal subunit (LSU) > LSU proteome > component RPL13a
Identifier: 17.1.2.1.14
Parent bin: Protein biosynthesis > ribosome biogenesis > large ribosomal subunit (LSU) > LSU proteome
